A KEGG organism pathway
Organism: Lachnoclostridium phytofermentans (Prokaryotes > Bacteria > Clostridia > Lachnoclostridium)
The steps and any description are KEGG's general ones. This genome's genes are matched to them by orthology.

## Genes
- Cphy_1728: Ku protein [K10979]
- Cphy_1729: DNA ligase D [K01971; EC 6.5.1.1]

Name of this pathway: Non-homologous end-joining - Lachnoclostridium phytofermentans
KEGG pathway cpy03450
Class: Genetic Information Processing > Replication and repair

Nonhomologous end joining (NHEJ) eliminates DNA double-strand breaks (DSBs) by direct ligation. NHEJ involves binding of the KU heterodimer to double-stranded DNA ends, recruitment of DNA-PKcs (MRX complex in yeast), processing of ends, and recruitment of the DNA ligase IV (LIG4)-XRCC4 complex, which brings about ligation. A recent study shows that bacteria accomplish NHEJ using just two proteins (Ku and DNA ligase), whereas eukaryotes require many factors. NHEJ repairs DSBs at all stages of the cell cycle, bringing about the ligation of two DNA DSBs without the need for sequence homology, and so is error-prone.
